One subsystem of AGORA2 Stobaculum longum ACC2, a genome-scale metabolic model of Stobaculum longum ACC2, version 2.01: 88 reactions and 7 genes.
Reactions are grouped by the subsystem they have in other AGORA2 strains.

1. 3-oxoacyl-[acyl-carrier-protein] synthase (n-C10:0), EC 2.3.1.41
   H+ + Malonyl-[acyl-carrier protein] + Octanoyl-ACP (n-C8:0ACP) -> 3-Oxodecanoyl-[acyl-carrier protein] + acyl carrier protein + CO2  (cytoplasm)
   Genes: HMPREF9623_RS09135 and HMPREF9623_RS09160

2. 3-oxoacyl-[acyl-carrier-protein] reductase (n-C10:0), EC 1.1.1.100
   3-Oxodecanoyl-[acyl-carrier protein] + H+ + NADPH <-> (R)-3-Hydroxydecanoyl-[acyl-carrier protein] + NADP+  (cytoplasm)
   Genes: HMPREF9623_RS02030 or HMPREF9623_RS09155

3. acyl-[acyl-carrier-protein] synthetase  (n-C18:0), EC 6.2.1.20
   acyl carrier protein + ATP + octadecanoate (n-C18:0) -> AMP + Octadecanoyl-ACP (n-C18:0ACP) + Diphosphate  (cytoplasm)

4. 10-methyl-undecanoyl-ACPmalonyl-[acyl-carrier-protein] C-acyltransferase (decarboxylating), EC 2.3.1.41
   10-methyl-undecanoyl-ACP + H+ + Malonyl-[acyl-carrier protein] -> 12-methyl-3-oxo-tridecanoyl-ACP + acyl carrier protein + CO2  (cytoplasm)
   Genes: HMPREF9623_RS09135 and HMPREF9623_RS09160

5. 12-methyl-3-oxo-tridecanoyl-ACPNADP+ oxidoreductase, EC 1.1.1.100
   12-methyl-3-oxo-tridecanoyl-ACP + H+ + NADPH <-> 12-methyl-3-hydroxy-tridecanoyl-ACP + NADP+  (cytoplasm)
   Genes: HMPREF9623_RS02030 or HMPREF9623_RS09155

6. 3-oxoacyl-[acyl-carrier-protein] synthase (n-C12:0), EC 2.3.1.41
   Decanoyl-ACP (n-C10:0ACP) + H+ + Malonyl-[acyl-carrier protein] -> 3-Oxododecanoyl-[acyl-carrier protein] + acyl carrier protein + CO2  (cytoplasm)
   Genes: HMPREF9623_RS09160 and HMPREF9623_RS09135

7. 3-oxoacyl-[acyl-carrier-protein] reductase (n-C12:0), EC 1.1.1.100
   3-Oxododecanoyl-[acyl-carrier protein] + H+ + NADPH <-> (R)-3-Hydroxydodecanoyl-[acyl-carrier protein] + NADP+  (cytoplasm)
   Genes: HMPREF9623_RS09155 or HMPREF9623_RS02030

8. 12-methyl-tridecanoyl-ACPmalonyl-[acyl-carrier-protein] C-acyltransferase (decarboxylating), EC 2.3.1.41
   12-methyl-tridecanoyl-ACP + H+ + Malonyl-[acyl-carrier protein] -> 14-methyl-3-oxo-pentadecanoyl-ACP + acyl carrier protein + CO2  (cytoplasm)
   Genes: HMPREF9623_RS09160 and HMPREF9623_RS09135

9. 14-methyl-3-oxo-pentadecanoyl-ACPNADP+ oxidoreductase, EC 1.1.1.100
   14-methyl-3-oxo-pentadecanoyl-ACP + H+ + NADPH <-> 14-methyl-3-hydroxy-pentadecanoyl-ACP + NADP+  (cytoplasm)
   Genes: HMPREF9623_RS02030 or HMPREF9623_RS09155

10. 3-oxoacyl-[acyl-carrier-protein] synthase (n-C14:0), EC 2.3.1.41
   Dodecanoyl-ACP (n-C12:0ACP) + H+ + Malonyl-[acyl-carrier protein] -> 3-Oxotetradecanoyl-[acyl-carrier protein] + acyl carrier protein + CO2  (cytoplasm)
   Genes: HMPREF9623_RS09135 and HMPREF9623_RS09160

11. 3-oxoacyl-[acyl-carrier-protein] reductase (n-C14:0), EC 1.1.1.100
   3-Oxotetradecanoyl-[acyl-carrier protein] + H+ + NADPH <-> (R)-3-Hydroxytetradecanoyl-[acyl-carrier protein] + NADP+  (cytoplasm)
   Genes: HMPREF9623_RS02030 or HMPREF9623_RS09155

12. 3-oxoacyl-[acyl-carrier-protein] synthase (n-C16:0), EC 2.3.1.41
   H+ + Malonyl-[acyl-carrier protein] + Myristoyl-ACP (n-C14:0ACP) -> 3-Oxohexadecanoyl-[acyl-carrier protein] + acyl carrier protein + CO2  (cytoplasm)
   Genes: HMPREF9623_RS09135 and HMPREF9623_RS09160

13. 3-oxoacyl-[acyl-carrier-protein] reductase (n-C16:0), EC 1.1.1.100
   3-Oxohexadecanoyl-[acyl-carrier protein] + H+ + NADPH <-> R-3-hydroxypalmitoyl-[acyl-carrier protein] + NADP+  (cytoplasm)
   Genes: HMPREF9623_RS02030 or HMPREF9623_RS09155

14. 3-oxoacyl-[acyl-carrier-protein] synthase (n-C18:0), EC 2.3.1.41
   H+ + Malonyl-[acyl-carrier protein] + Palmitoyl-ACP (n-C16:0ACP) -> 3-Oxooctadecanoyl-[acyl-carrier protein] + acyl carrier protein + CO2  (cytoplasm)
   Genes: HMPREF9623_RS09160 and HMPREF9623_RS09135

15. 3-oxoacyl-[acyl-carrier-protein] reductase (n-C18:0), EC 1.1.1.100
   3-Oxooctadecanoyl-[acyl-carrier protein] + H+ + NADPH <-> (R)-3-Hydroxyoctadecanoyl-[acyl-carrier protein] + NADP+  (cytoplasm)
   Genes: HMPREF9623_RS02030 or HMPREF9623_RS09155

16. 2-methylpropionyl-ACPmalonyl-[acyl-carrier-protein] C-acyltransferase (decarboxylating), EC 2.3.1.41
   2-methylpropionyl-ACP,isobutyryl-ACP + H+ + Malonyl-[acyl-carrier protein] -> 4-methyl-3-oxo-pentanoyl-ACP + acyl carrier protein + CO2  (cytoplasm)
   Genes: HMPREF9623_RS09135 and HMPREF9623_RS09160

17. 4-methyl-3-oxo-pentanoyl-ACPNADP+ oxidoreductase, EC 1.1.1.100
   4-methyl-3-oxo-pentanoyl-ACP + H+ + NADPH <-> 4-methyl-3-hydroxy-pentanoyl-ACP + NADP+  (cytoplasm)
   Genes: HMPREF9623_RS09155 or HMPREF9623_RS02030

18. 3-methylbutanoyl-ACPmalonyl-[acyl-carrier-protein] C-acyltransferase (decarboxylating), EC 2.3.1.41
   3-methylbutanoyl-ACP,isovaleryl-ACP + H+ + Malonyl-[acyl-carrier protein] -> 5-methyl-3-oxo-hexanoyl-ACP + acyl carrier protein + CO2  (cytoplasm)
   Genes: HMPREF9623_RS09160 and HMPREF9623_RS09135

19. 5-methyl-3-oxo-hexanoyl-ACPNADP+ oxidoreductase, EC 1.1.1.100
   5-methyl-3-oxo-hexanoyl-ACP + H+ + NADPH <-> 5-methyl-3-hydroxy-hexanoyl-ACP + NADP+  (cytoplasm)
   Genes: HMPREF9623_RS02030 or HMPREF9623_RS09155

20. 5-methyl-3-hydroxy-hexanoyl-ACP hydro-lyase, EC 4.2.1.59
   5-methyl-3-hydroxy-hexanoyl-ACP -> 5-methyl-trans-hex-2-enoyl-ACP + H2O  (cytoplasm)

21. 5-methyl-trans-hex-2-enoyl-ACPNAD+ oxidoreductase (A-specific), EC 1.3.1.9
   5-methyl-trans-hex-2-enoyl-ACP + H+ + NADH -> 5-methyl-hexanoyl-ACP + NAD+  (cytoplasm)

22. 5-methyl-hexanoyl-ACPmalonyl-[acyl-carrier-protein] C-acyltransferase (decarboxylating), EC 2.3.1.41
   5-methyl-hexanoyl-ACP + H+ + Malonyl-[acyl-carrier protein] -> 7-methyl-3-oxo-octanoyl-ACP + acyl carrier protein + CO2  (cytoplasm)
   Genes: HMPREF9623_RS09135 and HMPREF9623_RS09160

23. 7-methyl-3-oxo-octanoyl-ACPNADP+ oxidoreductase, EC 1.1.1.100
   7-methyl-3-oxo-octanoyl-ACP + H+ + NADPH <-> 7-methyl-3-hydroxy-octanoyl-ACP + NADP+  (cytoplasm)
   Genes: HMPREF9623_RS09155 or HMPREF9623_RS02030

24. 7-methyl-3-hydroxy-octanoyl-ACP hydro-lyase, EC 4.2.1.59
   7-methyl-3-hydroxy-octanoyl-ACP -> 7-methyl-trans-oct-2-enoyl-ACP + H2O  (cytoplasm)

25. 7-methyl-trans-oct-2-enoyl-ACPNAD+ oxidoreductase (A-specific), EC 1.3.1.9
   7-methyl-trans-oct-2-enoyl-ACP + H+ + NADH -> 7-methyl-octanoyl-ACP + NAD+  (cytoplasm)

26. 7-methyl-octanoyl-ACPmalonyl-[acyl-carrier-protein] C-acyltransferase (decarboxylating), EC 2.3.1.41
   7-methyl-octanoyl-ACP + H+ + Malonyl-[acyl-carrier protein] -> 9-methyl-3-oxo-decanoyl-ACP + acyl carrier protein + CO2  (cytoplasm)
   Genes: HMPREF9623_RS09135 and HMPREF9623_RS09160

27. 9-methyl-3-oxo-decanoyl-ACPNADP+ oxidoreductase, EC 1.1.1.100
   9-methyl-3-oxo-decanoyl-ACP + H+ + NADPH <-> 9-methyl-3-hydroxy-decanoyl-ACP + NADP+  (cytoplasm)
   Genes: HMPREF9623_RS02030 or HMPREF9623_RS09155

28. 9-methyl-3-hydroxy-decanoyl-ACP hydro-lyase, EC 4.2.1.59
   9-methyl-3-hydroxy-decanoyl-ACP -> 9-methyl-trans-dec-2-enoyl-ACP + H2O  (cytoplasm)

29. 9-methyl-trans-dec-2-enoyl-ACPNAD+ oxidoreductase (A-specific), EC 1.3.1.9
   9-methyl-trans-dec-2-enoyl-ACP + H+ + NADH -> 9-methyl-decanoyl-ACP + NAD+  (cytoplasm)

30. 9-methyl-decanoyl-ACPmalonyl-[acyl-carrier-protein] C-acyltransferase (decarboxylating), EC 2.3.1.41
   9-methyl-decanoyl-ACP + H+ + Malonyl-[acyl-carrier protein] -> 11-methyl-3-oxo-dodecanoyl-ACP + acyl carrier protein + CO2  (cytoplasm)
   Genes: HMPREF9623_RS09135 and HMPREF9623_RS09160

31. 11-methyl-3-oxo-dodecanoyl-ACPNADP+ oxidoreductase, EC 1.1.1.100
   11-methyl-3-oxo-dodecanoyl-ACP + H+ + NADPH <-> 11-methyl-3-hydroxy-dodecanoyl-ACP + NADP+  (cytoplasm)
   Genes: HMPREF9623_RS02030 or HMPREF9623_RS09155

32. 11-methyl-3-hydroxy-dodecanoyl-ACP hydro-lyase, EC 4.2.1.59
   11-methyl-3-hydroxy-dodecanoyl-ACP -> 11-methyl-trans-dodec-2-enoyl-ACP + H2O  (cytoplasm)

33. 11-methyl-trans-dodec-2-enoyl-ACPNAD+ oxidoreductase (A-specific), EC 1.3.1.9
   11-methyl-trans-dodec-2-enoyl-ACP + H+ + NADH -> 11-methyl-dodecanoyl-ACP + NAD+  (cytoplasm)

34. 11-methyl-dodecanoyl-ACPmalonyl-[acyl-carrier-protein] C-acyltransferase (decarboxylating), EC 2.3.1.41
   11-methyl-dodecanoyl-ACP + H+ + Malonyl-[acyl-carrier protein] -> 13-methyl-3-oxo-tetra-decanoyl-ACP + acyl carrier protein + CO2  (cytoplasm)
   Genes: HMPREF9623_RS09135 and HMPREF9623_RS09160

35. 13-methyl-3-oxo-tetra-decanoyl-ACPNADP+ oxidoreductase, EC 1.1.1.100
   13-methyl-3-oxo-tetra-decanoyl-ACP + H+ + NADPH <-> 13-methyl-3-hydroxy-tetra-decanoyl-ACP + NADP+  (cytoplasm)
   Genes: HMPREF9623_RS02030 or HMPREF9623_RS09155

36. 13-methyl-3-hydroxy-tetra-decanoyl-ACP hydro-lyase, EC 4.2.1.59
   13-methyl-3-hydroxy-tetra-decanoyl-ACP -> 13-methyl-trans-tetra-dec-2-enoyl-ACP + H2O  (cytoplasm)

37. 13-methyl-trans-tetra-dec-2-enoyl-ACPNAD+ oxidoreductase (A-specific), EC 1.3.1.9
   13-methyl-trans-tetra-dec-2-enoyl-ACP + H+ + NADH -> 13-methyl-tetra-decanoyl-ACP + NAD+  (cytoplasm)

38. 13-methyl-tetra-decanoyl-ACPmalonyl-[acyl-carrier-protein] C-acyltransferase (decarboxylating), EC 2.3.1.41
   13-methyl-tetra-decanoyl-ACP + H+ + Malonyl-[acyl-carrier protein] -> 15-methyl-3-oxo-hexa-decanoyl-ACP + acyl carrier protein + CO2  (cytoplasm)
   Genes: HMPREF9623_RS09135 and HMPREF9623_RS09160

39. 15-methyl-3-oxo-hexa-decanoyl-ACPNADP+ oxidoreductase, EC 1.1.1.100
   15-methyl-3-oxo-hexa-decanoyl-ACP + H+ + NADPH <-> 15-methyl-3-hydroxy-hexa-decanoyl-ACP + NADP+  (cytoplasm)
   Genes: HMPREF9623_RS02030 or HMPREF9623_RS09155

40. 15-methyl-3-hydroxy-hexa-decanoyl-ACP hydro-lyase, EC 4.2.1.59
   15-methyl-3-hydroxy-hexa-decanoyl-ACP -> 15-methyl-trans-hexa-dec-2-enoyl-ACP + H2O  (cytoplasm)

41. 15-methyl-trans-hexa-dec-2-enoyl-ACPNAD+ oxidoreductase (A-specific), EC 1.3.1.9
   15-methyl-trans-hexa-dec-2-enoyl-ACP + H+ + NADH -> 15-methyl-hexa-decanoyl-ACP + NAD+  (cytoplasm)

42. 4-methyl-3-oxo-hexanoyl-ACPmalonyl-[acyl-carrier-protein] C-acyltransferase (decarboxylating), EC 2.3.1.41
   2-methylbutanoyl-ACP,2-methylbutyryl-ACP + H+ + Malonyl-[acyl-carrier protein] -> 4-methyl-3-oxo-hexanoyl-ACP + acyl carrier protein + CO2  (cytoplasm)
   Genes: HMPREF9623_RS09160 and HMPREF9623_RS09135

43. 4-methyl-3-oxo-hexanoyl-ACPNADP+ oxidoreductase, EC 1.1.1.100
   4-methyl-3-oxo-hexanoyl-ACP + H+ + NADPH <-> 4-methyl-3-hydroxy-hexanoyl-ACP + NADP+  (cytoplasm)
   Genes: HMPREF9623_RS02030 or HMPREF9623_RS09155

44. 4-methyl-3-hydroxy-hexanoyl-ACP hydro-lyase, EC 4.2.1.59
   4-methyl-3-hydroxy-hexanoyl-ACP -> 4-methyl-trans-hex-2-enoyl-ACP + H2O  (cytoplasm)

45. 4-methyl-trans-hex-2-enoyl-ACPNAD+ oxidoreductase (A-specific), EC 1.3.1.9
   4-methyl-trans-hex-2-enoyl-ACP + H+ + NADH -> 4-methyl-hexanoyl-ACP + NAD+  (cytoplasm)

46. 4-methyl-hexanoyl-ACPmalonyl-[acyl-carrier-protein] C-acyltransferase (decarboxylating), EC 2.3.1.41
   4-methyl-hexanoyl-ACP + H+ + Malonyl-[acyl-carrier protein] -> 6-methyl-3-oxo-octanoyl-ACP + acyl carrier protein + CO2  (cytoplasm)
   Genes: HMPREF9623_RS09135 and HMPREF9623_RS09160

47. 6-methyl-3-oxo-octanoyl-ACPNADP+ oxidoreductase, EC 1.1.1.100
   6-methyl-3-oxo-octanoyl-ACP + H+ + NADPH <-> 6-methyl-3-hydroxy-octanoyl-ACP + NADP+  (cytoplasm)
   Genes: HMPREF9623_RS09155 or HMPREF9623_RS02030

48. 6-methyl-3-hydroxy-octanoyl-ACP hydro-lyase, EC 4.2.1.59
   6-methyl-3-hydroxy-octanoyl-ACP -> 6-methyl-trans-oct-2-enoyl-ACP + H2O  (cytoplasm)

49. 6-methyl-trans-oct-2-enoyl-ACPNAD+ oxidoreductase (A-specific), EC 1.3.1.9
   6-methyl-trans-oct-2-enoyl-ACP + H+ + NADH -> 6-methyl-octanoyl-ACP + NAD+  (cytoplasm)

50. 6-methyl-octanoyl-ACPmalonyl-[acyl-carrier-protein] C-acyltransferase (decarboxylating), EC 2.3.1.41
   6-methyl-octanoyl-ACP + H+ + Malonyl-[acyl-carrier protein] -> 8-methyl-3-oxo-decanoyl-ACP + acyl carrier protein + CO2  (cytoplasm)
   Genes: HMPREF9623_RS09135 and HMPREF9623_RS09160

51. 8-methyl-3-oxo-decanoyl-ACPNADP+ oxidoreductase, EC 1.1.1.100
   8-methyl-3-oxo-decanoyl-ACP + H+ + NADPH <-> 8-methyl-3-hydroxy-decanoyl-ACP + NADP+  (cytoplasm)
   Genes: HMPREF9623_RS09155 or HMPREF9623_RS02030

52. 8-methyl-3-hydroxy-decanoyl-ACP hydro-lyase, EC 4.2.1.59
   8-methyl-3-hydroxy-decanoyl-ACP -> 8-methyl-trans-dec-2-enoyl-ACP + H2O  (cytoplasm)

53. 8-methyl-trans-dec-2-enoyl-ACPNAD+ oxidoreductase (A-specific), EC 1.3.1.9
   8-methyl-trans-dec-2-enoyl-ACP + H+ + NADH -> 8-methyl-decanoyl-ACP + NAD+  (cytoplasm)

54. 8-methyl-decanoyl-ACPmalonyl-[acyl-carrier-protein] C-acyltransferase (decarboxylating), EC 2.3.1.41
   8-methyl-decanoyl-ACP + H+ + Malonyl-[acyl-carrier protein] -> 10-methyl-3-oxo-dodecanoyl-ACP + acyl carrier protein + CO2  (cytoplasm)
   Genes: HMPREF9623_RS09160 and HMPREF9623_RS09135

55. 10-methyl-3-oxo-dodecanoyl-ACPNADP+ oxidoreductase, EC 1.1.1.100
   10-methyl-3-oxo-dodecanoyl-ACP + H+ + NADPH <-> 10-methyl-3-hydroxy-dodecanoyl-ACP + NADP+  (cytoplasm)
   Genes: HMPREF9623_RS09155 or HMPREF9623_RS02030

56. 10-methyl-3-hydroxy-dodecanoyl-ACP hydro-lyase, EC 4.2.1.59
   10-methyl-3-hydroxy-dodecanoyl-ACP -> 10-methyl-trans-dodec-2-enoyl-ACP + H2O  (cytoplasm)

57. 10-methyl-trans-dodec-2-enoyl-ACPNAD+ oxidoreductase (A-specific), EC 1.3.1.9
   10-methyl-trans-dodec-2-enoyl-ACP + H+ + NADH -> 10-methyl-dodecanoyl-ACP + NAD+  (cytoplasm)

58. 10-methyl-dodecanoyl-ACPmalonyl-[acyl-carrier-protein] C-acyltransferase (decarboxylating), EC 2.3.1.41
   10-methyl-dodecanoyl-ACP + H+ + Malonyl-[acyl-carrier protein] -> 12-methyl-3-oxo-tetra-decanoyl-ACP + acyl carrier protein + CO2  (cytoplasm)
   Genes: HMPREF9623_RS09160 and HMPREF9623_RS09135

59. 12-methyl-3-oxo-tetra-decanoyl-ACPNADP+ oxidoreductase, EC 1.1.1.100
   12-methyl-3-oxo-tetra-decanoyl-ACP + H+ + NADPH <-> 12-methyl-3-hydroxy-tetra-decanoyl-ACP + NADP+  (cytoplasm)
   Genes: HMPREF9623_RS09155 or HMPREF9623_RS02030

60. 12-methyl-3-hydroxy-tetra-decanoyl-ACP hydro-lyase, EC 4.2.1.59
   12-methyl-3-hydroxy-tetra-decanoyl-ACP -> 12-methyl-trans-tetra-dec-2-enoyl-ACP + H2O  (cytoplasm)

61. 12-methyl-trans-tetra-dec-2-enoyl-ACPNAD+ oxidoreductase (A-specific), EC 1.3.1.9
   12-methyl-trans-tetra-dec-2-enoyl-ACP + H+ + NADH -> 12-methyl-tetra-decanoyl-ACP + NAD+  (cytoplasm)

62. 12-methyl-tetra-decanoyl-ACPmalonyl-[acyl-carrier-protein] C-acyltransferase (decarboxylating), EC 2.3.1.41
   12-methyl-tetra-decanoyl-ACP + H+ + Malonyl-[acyl-carrier protein] -> 14-methyl-3-oxo-hexa-decanoyl-ACP + acyl carrier protein + CO2  (cytoplasm)
   Genes: HMPREF9623_RS09135 and HMPREF9623_RS09160

63. 14-methyl-3-oxo-hexa-decanoyl-ACPNADP+ oxidoreductase, EC 1.1.1.100
   14-methyl-3-oxo-hexa-decanoyl-ACP + H+ + NADPH <-> 14-methyl-3-hydroxy-hexa-decanoyl-ACP + NADP+  (cytoplasm)
   Genes: HMPREF9623_RS09155 or HMPREF9623_RS02030

64. 14-methyl-3-hydroxy-hexa-decanoyl-ACP hydro-lyase, EC 4.2.1.59
   14-methyl-3-hydroxy-hexa-decanoyl-ACP -> 14-methyl-trans-hexa-dec-2-enoyl-ACP + H2O  (cytoplasm)

65. 14-methyl-trans-hexa-dec-2-enoyl-ACPNAD+ oxidoreductase (A-specific), EC 1.3.1.9
   14-methyl-trans-hexa-dec-2-enoyl-ACP + H+ + NADH -> 14-methyl-hexa-decanoyl-ACP + NAD+  (cytoplasm)

66. 4-methyl-pentanoyl-ACPmalonyl-[acyl-carrier-protein] C-acyltransferase (decarboxylating), EC 2.3.1.41
   4-methyl-pentanoyl-ACP + H+ + Malonyl-[acyl-carrier protein] -> 6-methyl-3-oxo-heptanoyl-ACP + acyl carrier protein + CO2  (cytoplasm)
   Genes: HMPREF9623_RS09135 and HMPREF9623_RS09160

67. 6-methyl-3-oxo-heptanoyl-ACPNADP+ oxidoreductase, EC 1.1.1.100
   6-methyl-3-oxo-heptanoyl-ACP + H+ + NADPH <-> 6-methyl-3-hydroxy-heptanoyl-ACP + NADP+  (cytoplasm)
   Genes: HMPREF9623_RS02030 or HMPREF9623_RS09155

68. 3-oxoacyl-[acyl-carrier-protein] synthase (n-C6:0), EC 2.3.1.41
   Butyryl-ACP (n-C4:0ACP) + H+ + Malonyl-[acyl-carrier protein] -> 3-Oxohexanoyl-[acyl-carrier protein] + acyl carrier protein + CO2  (cytoplasm)
   Genes: HMPREF9623_RS09160 and HMPREF9623_RS09135

69. 3-oxoacyl-[acyl-carrier-protein] reductase (n-C6:0), EC 1.1.1.100
   3-Oxohexanoyl-[acyl-carrier protein] + H+ + NADPH <-> (R)-3-Hydroxyhexanoyl-[acyl-carrier protein] + NADP+  (cytoplasm)
   Genes: HMPREF9623_RS09155 or HMPREF9623_RS02030

70. 6-methyl-heptanoyl-ACPmalonyl-[acyl-carrier-protein] C-acyltransferase (decarboxylating), EC 2.3.1.41
   6-methyl-heptanoyl-ACP + H+ + Malonyl-[acyl-carrier protein] -> 8-methyl-3-oxo-nonanoyl-ACP + acyl carrier protein + CO2  (cytoplasm)
   Genes: HMPREF9623_RS09135 and HMPREF9623_RS09160

71. 8-methyl-3-oxo-nonanoyl-ACPNADP+ oxidoreductase, EC 1.1.1.100
   8-methyl-3-oxo-nonanoyl-ACP + H+ + NADPH <-> 8-methyl-3-hydroxy-nonanoyl-ACP + NADP+  (cytoplasm)
   Genes: HMPREF9623_RS02030 or HMPREF9623_RS09155

72. 3-oxoacyl-[acyl-carrier-protein] synthase (n-C8:0), EC 2.3.1.41
   H+ + Hexanoyl-ACP (n-C6:0ACP) + Malonyl-[acyl-carrier protein] -> 3-Oxooctanoyl-[acyl-carrier protein] + acyl carrier protein + CO2  (cytoplasm)
   Genes: HMPREF9623_RS09135 and HMPREF9623_RS09160

73. 3-oxoacyl-[acyl-carrier-protein] reductase (n-C8:0), EC 1.1.1.100
   3-Oxooctanoyl-[acyl-carrier protein] + H+ + NADPH <-> (R)-3-Hydroxyoctanoyl-[acyl-carrier protein] + NADP+  (cytoplasm)
   Genes: HMPREF9623_RS09155 or HMPREF9623_RS02030

74. 8-methyl-nonanoyl-ACPmalonyl-[acyl-carrier-protein] C-acyltransferase (decarboxylating), EC 2.3.1.41
   8-methyl-nonanoyl-ACP + H+ + Malonyl-[acyl-carrier protein] -> 10-methyl-3-oxo-undecanoyl-ACP + acyl carrier protein + CO2  (cytoplasm)
   Genes: HMPREF9623_RS09135 and HMPREF9623_RS09160

75. 10-methyl-3-oxo-undecanoyl-ACPNADP+ oxidoreductase, EC 1.1.1.100
   10-methyl-3-oxo-undecanoyl-ACP + H+ + NADPH <-> 10-methyl-3-hydroxy-undecanoyl-ACP + NADP+  (cytoplasm)
   Genes: HMPREF9623_RS09155 or HMPREF9623_RS02030

76. 3-hydroxyacyl-CoA ((R)-3-hydroxybutanoyl-CoA), EC 4.2.1.55
   (R)-3-hydroxybutanoyl-CoA(4-) <-> crotonoyl-CoA(4-) + H2O  (cytoplasm)
   Genes: HMPREF9623_RS04690

77. 3-hydroxyacyl-CoA dehydratase (3-hydroxybutanoyl-CoA), EC 4.2.1.17
   (S)-3-hydroxybutanoyl-CoA(4-) <-> crotonoyl-CoA(4-) + H2O  (cytoplasm)

78. 3-hydroxyacyl-CoA dehydrogenase (acetoacetyl-CoA), EC 1.1.1.35
   Acetoacetyl-CoA + H+ + NADH <-> (S)-3-hydroxybutanoyl-CoA(4-) + NAD+  (cytoplasm)
   Genes: (HMPREF9623_RS09245 or HMPREF9623_RS04685) and unknown gene

79. 3-hydroxyacyl-CoA dehydrogenase (3-oxohexanoyl-CoA), EC 1.1.1.35
   3-Oxohexanoyl-CoA + H+ + NADH <-> (S)-3-Hydroxyhexanoyl-CoA + NAD+  (cytoplasm)
   Genes: (HMPREF9623_RS04685 or HMPREF9623_RS09245) and unknown gene

80. 3-hydroxyacyl-CoA dehydrogenase (3-oxooctanoyl-CoA), EC 1.1.1.35
   3-Oxooctanoyl-CoA + H+ + NADH <-> (S)-3-Hydroxyoctanoyl-CoA + NAD+  (cytoplasm)
   Genes: unknown gene and (HMPREF9623_RS04685 or HMPREF9623_RS09245)

81. 3-hydroxyacyl-CoA dehydrogenase (3-oxodecanoyl-CoA), EC 1.1.1.35
   3-Oxodecanoyl-CoA + H+ + NADH <-> (S)-3-Hydroxydecanoyl-CoA + NAD+  (cytoplasm)
   Genes: unknown gene and (HMPREF9623_RS04685 or HMPREF9623_RS09245)

82. 3-hydroxyacyl-CoA dehydrogenase (3-oxododecanoyl-CoA), EC 1.1.1.35
   3-Oxododecanoyl-CoA + H+ + NADH <-> (S)-3-Hydroxydodecanoyl-CoA + NAD+  (cytoplasm)
   Genes: unknown gene and (HMPREF9623_RS09245 or HMPREF9623_RS04685)

83. 3-hydroxyacyl-CoA dehydrogenase (3-oxotetradecanoyl-CoA), EC 1.1.1.35
   3-Oxotetradecanoyl-CoA + H+ + NADH <-> (S)-3-Hydroxytetradecanoyl-CoA + NAD+  (cytoplasm)
   Genes: unknown gene and (HMPREF9623_RS09245 or HMPREF9623_RS04685)

84. 3-hydroxyacyl-CoA dehydrogenase (3-oxohexadecanoyl-CoA), EC 1.1.1.35
   3-oxopalmitoyl-CoA(4-) + H+ + NADH <-> (S)-3-Hydroxyhexadecanoyl-CoA + NAD+  (cytoplasm)
   Genes: unknown gene and (HMPREF9623_RS09245 or HMPREF9623_RS04685)

85. 3-hydroxyacyl-CoA dehydrogenase (2-Methylacetoacetyl-CoA), EC 1.1.1.35
   (2S,3S)-3-hydroxy-2-methylbutanoyl-CoA(4-) + NAD+ <-> 2-methylacetoacetyl-CoA(4-) + H+ + NADH  (cytoplasm)
   Genes: (HMPREF9623_RS04685 or HMPREF9623_RS09245) and unknown gene

86. 3-hydroxyadipyl-CoA dehydrogenase (NADH), EC 1.1.1.35
   (3S)-3-Hydroxyadipyl-CoA + NAD+ -> H+ + NADH + 3-Oxoadipyl-CoA  (cytoplasm)
   Genes: (HMPREF9623_RS09245 or HMPREF9623_RS04685) and unknown gene

87. beta-ketoacyl-ACP synthase, EC 2.3.1.41
   Acetyl-ACP + H+ + Malonyl-[acyl-carrier protein] -> acyl carrier protein + Acetoacetyl-ACP + CO2  (cytoplasm)
   Genes: HMPREF9623_RS09160 and HMPREF9623_RS09135

88. 3-oxoacyl-[acyl-carrier-protein] reductase (n-C4:0), EC 1.1.1.100
   Acetoacetyl-ACP + H+ + NADPH <-> (3R)-3-Hydroxyacyl-[acyl-carrier protein] + NADP+  (cytoplasm)
   Genes: HMPREF9623_RS09155 or HMPREF9623_RS02030

Subsystem: Fatty acid synthesis